One subsystem of Path2Models BMID000000141273, a genome-scale metabolic model of Brucella microti (strain CCM 4915): 18 reactions and 13 genes.
The model assigns no subsystems; reactions are grouped by the KEGG pathway of their KEGG reaction, so a group may be only a fragment of its pathway. Arrows are two-way because the pipeline did not curate directions.

1. Pyridoxamine-5'-phosphate:oxygen oxidoreductase (deaminating), EC 1.4.3.5
   H2O + pyridoxamine 5'-phosphate(1-) + dioxygen ⇌ NH4(+) + pyridoxal 5'-phosphate + hydrogen peroxide  (intracellular)
   Genes: BMI_I420 or MetaCyc_GJUE_420_MONOMER

2. Pyridoxamine:oxygen oxidoreductase (deaminating), EC 1.4.3.5
   H2O + dioxygen + pyridoxaminium(1+) ⇌ NH4(+) + hydrogen peroxide + pyridoxal  (intracellular)
   Genes: BMI_I420

3. ATP:pyridoxal 5'-phosphotransferase, EC 2.7.1.35
   H(+) + pyridoxal 5'-phosphate + ADP ⇌ ATP + pyridoxal  (intracellular)
   Genes: BMI_I1846 or MetaCyc_GJUE_1842_MONOMER

4. Pyridoxine:oxygen oxidoreductase (deaminating), EC 1.1.3.12, 1.4.3.5
   dioxygen + pyridoxine ⇌ hydrogen peroxide + pyridoxal  (intracellular)
   Genes: BMI_I420

5. Pyridoxine:NADP+ 4-oxidoreductase, EC 1.1.1.65
   H(+) + pyridoxal + NADPH ⇌ pyridoxine + NADP(+)  (intracellular)
   Genes: BMI_I420

6. ATP:pyridoxine 5'-phosphotransferase, EC 2.7.1.-, 2.7.1.35
   H(+) + pyridoxine 5'-phosphate(2-) + ADP ⇌ ATP + pyridoxine  (intracellular)
   Genes: BMI_I1846

7. pyridoxine-5'-phosphate phosphohydrolase, EC 3.1.3.74
   H2O + pyridoxine 5'-phosphate(2-) ⇌ pyridoxine + phosphate  (intracellular)
   Genes: BMI_I1846

8. pyridoxal-5'-phosphate phosphohydrolase, EC 3.1.3.74
   pyridoxal + phosphate ⇌ pyridoxal 5'-phosphate + H2O  (intracellular)
   Genes: BMI_I1846

9. Pyridoxine 5-phosphate:oxygen oxidoreductase, EC 1.4.3.5
   dioxygen + pyridoxine 5'-phosphate(2-) ⇌ pyridoxal 5'-phosphate + hydrogen peroxide  (intracellular)
   Genes: BMI_I420 or MetaCyc_GJUE_420_MONOMER

10. ATP:pyridoxal 5'-phosphotransferase, EC 2.7.1.35
   H(+) + pyridoxamine 5'-phosphate(1-) + ADP ⇌ ATP + pyridoxaminium(1+)  (intracellular)
   Genes: BMI_I1846 or MetaCyc_GJUE_1842_MONOMER

11. pyridoxamine-5'-phosphate phosphohydrolase, EC 3.1.3.74
   H2O + pyridoxamine 5'-phosphate(1-) ⇌ pyridoxaminium(1+) + phosphate  (intracellular)
   Genes: BMI_I1846

12. pyridoxine 5'-phosphate synthase, EC 2.6.99.2
   H(+) + 2 H2O + pyridoxine 5'-phosphate(2-) + phosphate ⇌ 3-ammonio-2-oxopropyl phosphate(1-) + 1-deoxy-D-xylulose 5-phosphate(2-)  (intracellular)
   Genes: BMI_I1395 or MetaCyc_GJUE_1391_MONOMER

13. R07406, EC 1.1.1.262
   2 H(+) + (2S)-2-amino-3-oxo-4-(phosphonatooxy)butanoate ⇌ 3-ammonio-2-oxopropyl phosphate(1-) + CO(2)  (intracellular)

14. O-Phospho-4-hydroxy-L-threonine phospho-lyase (adding water), EC 4.2.3.1
   H2O + 4-(phosphonooxy)-L-threonine ⇌ 4-hydroxy-L-threonine + phosphate  (intracellular)
   Genes: BMI_I486

15. NAD-dependent threonine 4-phosphate dehydrogenase, EC 1.1.1.262
   2 H(+) + NADH(2-) + (2S)-2-amino-3-oxo-4-(phosphonatooxy)butanoate ⇌ 4-(phosphonooxy)-L-threonine + NAD(+)  (intracellular)
   Genes: BMI_I679 or MetaCyc_GJUE_677_MONOMER

16. 4-phospho-D-erythronate:NAD+ 2-oxidoreductase, EC 1.1.1.290
   H(+) + NADH(2-) + (R)-3-hydroxy-2-oxo-4-(phosphonatoooxy)butanoate ⇌ 4-O-phosphonato-D-erythronate(3-) + NAD(+)  (intracellular)
   Genes: MetaCyc_GJUE_1702_MONOMER

17. D-erythrose 4-phosphate:NAD+ oxidoreductase, EC 1.2.1.72
   H2O + D-erythrose 4-phosphate(2-) + NAD(+) ⇌ 2 H(+) + NADH(2-) + 4-O-phosphonato-D-erythronate(3-)  (intracellular)
   Genes: MetaCyc_GJUE_1743_MONOMER

18. O-Phospho-4-hydroxy-L-threonine:2-oxoglutarate aminotransferase, EC 2.6.1.52
   2-oxoglutarate + 4-(phosphonooxy)-L-threonine ⇌ (R)-3-hydroxy-2-oxo-4-(phosphonatoooxy)butanoate + L-glutamate  (intracellular)
   Genes: BMI_I1707 or MetaCyc_GJUE_1703_MONOMER

Genes: BMI_I420, MetaCyc_GJUE_420_MONOMER, BMI_I1846, MetaCyc_GJUE_1842_MONOMER, BMI_I486, BMI_I679, MetaCyc_GJUE_677_MONOMER, BMI_I1707, MetaCyc_GJUE_1703_MONOMER, BMI_I1395, MetaCyc_GJUE_1391_MONOMER, MetaCyc_GJUE_1702_MONOMER, MetaCyc_GJUE_1743_MONOMER

Subsystem: Vitamin B6 metabolism